Organism: Comamonas serinivorans. Proteins placed by automatic annotation (unreviewed entries).

Sub-pathway: thiamine diphosphate from thiamine phosphate
Step 1 of 1: thiamine-phosphate kinase (EC 2.7.4.16). Genes: thiL (CCO03_04575, A0A1Y0EK72)
  thiamine phosphate + ATP = thiamine diphosphate + ADP [RHEA:15913]

Not placed at a step:
Member: phosphomethylpyrimidine synthase (EC 4.1.99.17). Genes: thiC (CCO03_15915, A0A1Y0EQM2)
  5-amino-1-(5-phospho-beta-D-ribosyl)imidazole + S-adenosyl-L-methionine = 4-amino-2-methyl-5-(phosphooxymethyl)pyrimidine + CO + 5'-deoxyadenosine + formate + L-methionine + 3 H(+) [RHEA:24840]
Member: thiazole synthase (EC 2.8.1.10). Genes: thiG (CCO03_14045, A0A1Y0ET65)
  [ThiS sulfur-carrier protein]-C-terminal-Gly-aminoethanethioate + 2-iminoacetate + 1-deoxy-D-xylulose 5-phosphate = [ThiS sulfur-carrier protein]-C-terminal Gly-Gly + 2-[(2R,5Z)-2-carboxy-4-methylthiazol-5(2H)-ylidene]ethyl phosphate + 2 H2O + H(+) [RHEA:26297]
Member: aminopyrimidine aminohydrolase (EC 3.5.99.2). Genes: CCO03_08145 (A0A1Y0EM35), CCO03_16345 (A0A1Y0ER98)
  4-amino-5-aminomethyl-2-methylpyrimidine + H2O = 4-amino-5-hydroxymethyl-2-methylpyrimidine + NH4(+) [RHEA:31799]
  thiamine + H2O = 5-(2-hydroxyethyl)-4-methylthiazole + 4-amino-5-hydroxymethyl-2-methylpyrimidine + H(+) [RHEA:17509]
Other members. Genes: CCO03_14025 (A0A1Y0EPS9), CCO03_11745 (A0A1Y0ET22)

Pathway: thiamine diphosphate biosynthesis (cofactor biosynthesis) in Comamonas serinivorans.
